Organism: Acrocarpospora pleiomorpha. Proteins placed by automatic annotation (unreviewed entries).

Sub-pathway: L-serine from 3-phospho-D-glycerate
Step 1 of 3: phosphoglycerate dehydrogenase (EC 1.1.1.95); 2-oxoglutarate reductase (EC 1.1.1.399). Genes: Aple_077650 (A0A5M3XVE5)
  (2R)-3-phosphoglycerate + NAD(+) = 3-phosphooxypyruvate + NADH + H(+) [RHEA:12641]
  (R)-2-hydroxyglutarate + NAD(+) = 2-oxoglutarate + NADH + H(+) [RHEA:49612]
Step 2 of 3: phosphoserine transaminase (EC 2.6.1.52). Genes: serC (Aple_011440, A0A5M3XDG7)
  O-phospho-L-serine + 2-oxoglutarate = 3-phosphooxypyruvate + L-glutamate [RHEA:14329]
  4-(phosphooxy)-L-threonine + 2-oxoglutarate = (R)-3-hydroxy-2-oxo-4-phosphooxybutanoate + L-glutamate [RHEA:16573]
Step 3 of 3: phosphoserine phosphatase (EC 3.1.3.3). Genes: Aple_103290 (A0A5M3Y4K6)
  O-phospho-D-serine + H2O = D-serine + phosphate [RHEA:24873]
  O-phospho-L-serine + H2O = L-serine + phosphate [RHEA:21208]

Pathway: L-serine biosynthesis (amino-acid biosynthesis) in Acrocarpospora pleiomorpha.
